EMBL GEMs Mastigocladus laminosus UU774: Alternate Carbon Metabolism
Organism: Mastigocladus laminosus UU774
77 reactions and 59 genes.
The model file names no subsystems; reactions are grouped by the subsystem or pathway that their identifiers have in BiGG, VMH, KEGG or MetaCyc, so a group may be only a fragment of its pathway.

1. 2-dehydro-D-gluconate reductase (NADH)
   H+ + NADH + 2-Dehydro-D-gluconate → D-Gluconate + NAD+  (cytosol)
   Genes: WP_044449424.1

2. 5-dehydro-D-gluconate reductase, EC 1.1.1.69
   5-Dehydro-D-gluconate + H+ + NADPH ⇌ D-Gluconate + NADP+  (cytosol)
   Genes: WP_017310141.1

3. Gluconokinase, EC 2.7.1.12
   ATP + D-Gluconate → 6-Phospho-D-gluconate + ADP + H+  (cytosol)

4. 2-dehydro-D-gluconate reductase (NADPH), EC 1.1.1.215
   H+ + NADPH + 2-Dehydro-D-gluconate → D-Gluconate + NADP+  (cytosol)
   Genes: WP_044449424.1

5. N-acetylmuramate 6-phosphate hydrolase, EC 4.2.1.126
   N-acetylmuramate 6-phosphate + H2O → N-Acetyl-D-glucosamine 6-phosphate + D-Lactate  (cytosol)
   Genes: WP_026082166.1

6. N-acetylglucosamine-6-phosphate deacetylase, EC 3.5.1.25
   N-Acetyl-D-glucosamine 6-phosphate + H2O → Acetate + D-Glucosamine 6-phosphate  (cytosol)
   Genes: WP_044451922.1

7. N-acetylmannosamine 6-phosphate epimerase, EC 5.1.3.9
   N-Acetyl-D-mannosamine 6-phosphate ⇌ N-Acetyl-D-glucosamine 6-phosphate  (cytosol)

8. Alcohol dehydrogenase (glycerol), EC 1.1.1.72
   D-Glyceraldehyde + H+ + NADH ⇌ Glycerol + NAD+  (cytosol)
   Genes: WP_044448783.1 or WP_044450953.1

9. Glycerol dehydrogenase, EC 1.1.1.6
   Glycerol + NAD+ → Dihydroxyacetone + H+ + NADH  (cytosol)
   Genes: WP_044447703.1

10. Alcohol dehydrogenase (butanol), EC 1.1.1, 1.1.1.-
   NAD+ + Butanol ⇌ Butanal + H+ + NADH  (cytosol)
   Genes: WP_044450953.1 or WP_044451548.1

11. Allantoate amidohydrolase, EC 3.5.3.9
   Allantoate + 2 H+ + 2 H2O → CO2 + 2 Ammonium + (-)-Ureidoglycolate  (cytosol)

12. N-acetyl-D-mannosamine kinase, EC 2.7.1.60
   N-Acetyl-D-mannosamine + ATP → N-Acetyl-D-mannosamine 6-phosphate + ADP + H+  (cytosol)

13. L-fucose isomerase, EC 5.3.1.3
   D Arabinose ⇌ D-Ribulose  (cytosol)
   Genes: WP_017313362.1

14. L-arabinose isomerase, EC 5.3.1.4
   L-Arabinose ⇌ L-Ribulose  (cytosol)

15. L-ribulokinase (L-ribulose), EC 2.7.1.16
   ATP + L-Ribulose → ADP + H+ + L-Ribulose 5-phosphate  (cytosol)

16. L-ribulose-phosphate 4-epimerase, EC 5.1.3.4
   L-Ribulose 5-phosphate ⇌ D-Xylulose 5-phosphate  (cytosol)
   Genes: WP_044451714.1

17. Arginine deiminase, EC 3.5.3.6
   L-Arginine + H2O → L-Citrulline + Ammonium  (cytosol)
   Genes: WP_044448622.1

18. 3,5-cyclic-nucleotide phosphodiesterase
   H2O + Cyclic diguanosine monophosphate → H+ + 5-Phosphoguanylyl(3->5)guanosine  (cytosol)
   Genes: WP_017312308.1 or WP_044446392.1 or WP_044448473.1 or WP_044451168.1 or WP_044452640.1 or WP_052508239.1 or WP_072046876.1

19. Cytidine hydrolase, EC 3.2.2.8
   Cytidine + H2O → Cytosine + D-Ribose  (cytosol)
   Genes: WP_044451250.1

20. Ribokinase, EC 2.7.1.15
   ATP + D-Ribose → ADP + H+ + Alpha-D-Ribose 5-phosphate  (cytosol)
   Genes: WP_017310429.1 or WP_044453055.1

21. Phosphopentomutase, EC 5.4.2, 5.4.2.2, 5.4.2.7
   Alpha-D-Ribose 1-phosphate ⇌ Alpha-D-Ribose 5-phosphate  (cytosol)
   Genes: WP_044448269.1

22. Ribose 5-phosphate phosphatase
   H2O + Alpha-D-Ribose 5-phosphate → Phosphate + D-Ribose  (cytosol)
   Genes: WP_017308974.1

23. D(-)-tartrate dehydratase, EC 4.2.1.81
   D-tartrate → H2O + Oxaloacetate  (cytosol)
   Genes: WP_017312678.1

24. 2-methylcitrate synthase, EC 2.3.3.5
   H2O + Oxaloacetate + Propanoyl-CoA → 2-Methylcitrate + CoA + H+  (cytosol)

25. Glycerol-3-phosphatase, EC 3.1.3.21
   Glycerol 3-phosphate + H2O → Glycerol + Phosphate  (cytosol)
   Genes: WP_017308974.1

26. D-galactose 1-phosphatase, EC 3.1.3.94
   Alpha-D-Galactose 1-phosphate + H2O → D-Galactose + Phosphate  (periplasm)
   Genes: WP_044447078.1

27. A-galactosidase (melibiose), EC 3.2.1.22
   H2O + Melibiose → D-Galactose + D-Glucose  (cytosol)
   Genes: WP_044450468.1

28. Galactokinase, EC 2.7.1.6
   ATP + D-Galactose ⇌ ADP + Alpha-D-Galactose 1-phosphate + H+  (cytosol)
   Genes: WP_044452485.1

29. Galactitol-1-phosphate dehydrogenase, EC 1.1.1.251, 1.1.1.
   Galactitol 1-phosphate + NAD+ ⇌ H+ + NADH + D-Tagatose 6-phosphate  (cytosol)

30. Phosphofructokinase, EC 2.7.1.56
   ATP + D-Tagatose 6-phosphate → ADP + H+ + D-Tagatose 1,6-biphosphate  (cytosol)
   Genes: WP_035116089.1 or WP_072046632.1

31. Tagatose-bisphosphate aldolase, EC 4.1.2.40
   D-Tagatose 1,6-biphosphate ⇌ Dihydroxyacetone phosphate + Glyceraldehyde 3-phosphate  (cytosol)

32. Alkaline phosphatase, EC 3.1.3.2
   Dihydroxyacetone phosphate + H2O → Dihydroxyacetone + Phosphate  (cytosol)
   Genes: WP_044447458.1

33. Hydroxypyruvate isomerase, EC 5.3.1.22
   Hydroxypyruvate ⇌ 2-Hydroxy-3-oxopropanoate  (cytosol)

34. Hydroxypyruvate reductase (NADH), EC 1.1.1.81
   H+ + Hydroxypyruvate + NADH → (R)-Glycerate + NAD+  (cytosol)
   Genes: WP_044449424.1 or WP_044451333.1

35. Hydroxypyruvate reductase (NADPH), EC 1.1.1.81
   H+ + Hydroxypyruvate + NADPH → (R)-Glycerate + NADP+  (cytosol)
   Genes: WP_044449424.1

36. Ketoinositol reductase
   Myo-Inositol + NADP+ ⇌ H+ + NADPH + 2-Inosose  (cytosol)
   Genes: WP_044449625.1

37. Lactaldehyde dehydrogenase, EC 1.2.1.22
   H2O + L-Lactaldehyde + NAD+ → 2 H+ + L-Lactate + NADH  (cytosol)
   Genes: WP_044448783.1 or WP_044449805.1 or WP_044451548.1

38. Lacaldehyde reductase (S-propane-1,2-diol forming), EC 1.1.1.77
   H+ + L-Lactaldehyde + NADH ⇌ (S)-Propane-1,2-diol + NAD+  (cytosol)
   Genes: WP_044449982.1 or WP_044450953.1

39. Methylisocitrate lyase, EC 4.1.3.30
   Methylisocitrate ⇌ Pyruvate + Succinate  (cytosol)
   Genes: WP_072047028.1

40. 3-oxoacid CoA-transferase (Succinyl-CoA: 3-methylbutanoate)
   Succinyl-CoA + 3-Methylbutanoic acid ⇌ Succinate + Isovaleryl-CoA  (cytosol)

41. 4-methyl-2-oxopentaoate dehydrogenase (ferredoxin)
   4-Methyl-2-oxopentanoate + CoA + Ferredoxin (oxidized form 4:2) ⇌ CO2 + H+ + Isovaleryl-CoA + Ferredoxin (reduced form 4:2)  (cytosol)

42. Pyruvate synthase
   2-Oxobutanoate + CoA + Ferredoxin (oxidized form 4:2) ⇌ CO2 + H+ + Propanoyl-CoA + Ferredoxin (reduced form 4:2)  (cytosol)

43. Phosphate acetyltransferase, EC 2.3.1.8
   Phosphate + Propanoyl-CoA → CoA + Propanoyl phosphate  (cytosol)
   Genes: WP_017311774.1

44. Propionate kinase, EC 2.7.2.15
   ADP + Propanoyl phosphate ⇌ ATP + Propionate (n-C3:0)  (cytosol)
   Genes: WP_044451410.1

45. Acetate-CoA ligase (ADP-forming), EC 6.2.1.13
   ATP + CoA + Propionate (n-C3:0) → ADP + Phosphate + Propanoyl-CoA  (cytosol)
   Genes: WP_072047093.1

46. Maltodextrin glucosidase (maltoheptaose), EC 3.2.1.20
   H2O + Maltoheptaose → D-Glucose + Maltohexaose  (cytosol)
   Genes: WP_044450468.1

47. Maltodextrin glucosidase (maltohexaose), EC 3.2.1.20
   H2O + Maltohexaose → D-Glucose + Maltopentaose  (cytosol)
   Genes: WP_044450468.1

48. Maltodextrin glucosidase (maltopentaose), EC 3.2.1.74
   H2O + Maltopentaose → D-Glucose + Maltotetraose  (cytosol)
   Genes: WP_044450468.1

49. Maltodextrin glucosidase (maltotetraose)
   H2O + Maltotetraose → D-Glucose + Maltotriose  (cytosol)
   Genes: WP_044450468.1

50. Maltodextrin glucosidase (maltotriose), EC 3.2.1.20
   H2O + Maltotriose → D-Glucose + Maltose  (cytosol)
   Genes: WP_044450468.1

51. Maltose trehalose isomerase, EC 5.4.99.16
   Trehalose ⇌ Maltose  (cytosol)
   Genes: WP_044447586.1

52. Maltooligosyltrehalose synthase (maltotetraose)
   Maltotetraose → Maltosyltrehalose  (cytosol)
   Genes: WP_017313609.1

53. Maltooligosyltrehalose trehalohydrolase (maltosyltrehalose)
   H2O + Maltosyltrehalose → Maltose + Trehalose  (cytosol)
   Genes: WP_044448292.1

54. Maltooligosyltrehalose synthase (maltopentaose)
   Maltopentaose → Maltotriosyltrehalose  (cytosol)
   Genes: WP_017313609.1

55. Maltooligosyltrehalose trehalohydrolase (maltotriosyltrehalose)
   H2O + Maltotriosyltrehalose → Maltotriose + Trehalose  (cytosol)
   Genes: WP_044448292.1

56. Maltooligosyltrehalose synthase (maltohexaose)
   Maltohexaose → Maltotetraosyltrehalose  (cytosol)
   Genes: WP_017313609.1

57. Maltooligosyltrehalose trehalohydrolase (maltotetraosyltrehalose)
   H2O + Maltotetraosyltrehalose → Maltotetraose + Trehalose  (cytosol)
   Genes: WP_044448292.1

58. Methylmalonyl-CoA mutase, EC 5.4.99.2
   Succinyl-CoA → (R)-Methylmalonyl-CoA  (cytosol)

59. Methylmalonyl-CoA epimerase, EC 5.1.99.1
   (R)-Methylmalonyl-CoA ⇌ (S)-Methylmalonyl-CoA  (cytosol)
   Genes: WP_044449935.1

60. Maltooligosyltrehalose synthase (maltoheptaose)
   Maltoheptaose → Maltopentaosyltrehalose  (cytosol)
   Genes: WP_017313609.1

61. Maltooligosyltrehalose trehalohydrolase (maltopentaosyltrehalose)
   H2O + Maltopentaosyltrehalose → Maltopentaose + Trehalose  (cytosol)
   Genes: WP_044448292.1

62. Phosphoglycolate phosphatase, EC 3.1.3.18
   2-Phosphoglycolate + H2O → Glycolate + Phosphate  (cytosol)
   Genes: WP_077166413.1

63. Phosphoglucomutase, EC 5.4.2.5
   D-Glucose 1-phosphate ⇌ D-Glucose 6-phosphate  (cytosol)
   Genes: WP_017309371.1 or WP_044448269.1

64. Alpha,alpha-trehalose-phosphate synthase (UDP-forming), EC 2.4.1.15
   D-Glucose 6-phosphate + UDPglucose → H+ + Alpha,alpha'-Trehalose 6-phosphate + UDP  (cytosol)

65. Trehalose-phosphatase, EC 3.1.3.12
   H2O + Alpha,alpha'-Trehalose 6-phosphate → Phosphate + Trehalose  (cytosol)
   Genes: WP_044451410.1

66. Phosphomannomutase, EC 5.4.2.8
   D-Mannose 1-phosphate ⇌ D-Mannose 6-phosphate  (cytosol)
   Genes: WP_017310431.1 or WP_026081731.1

67. Mannose-6-phosphate isomerase, EC 5.3.1.8
   D-Mannose 6-phosphate ⇌ D-Fructose 6-phosphate  (cytosol)
   Genes: WP_016860909.1 or WP_017310785.1 or WP_044448201.1 or WP_072047296.1

68. Mannose 6-phosphate phosphatase
   H2O + D-Mannose 6-phosphate → D-Mannose + Phosphate  (cytosol)
   Genes: WP_017308974.1

69. Hexokinase (D-mannose:ATP), EC 2.7.1.7
   ATP + D-Mannose → ADP + H+ + D-Mannose 6-phosphate  (cytosol)

70. Phosphopentomutase 2 (deoxyribose), EC 5.4.2.7
   2-Deoxy-D-ribose 1-phosphate ⇌ 2-Deoxy-D-ribose 5-phosphate  (cytosol)

71. Deoxyribose-phosphate aldolase, EC 4.1.2.4
   2-Deoxy-D-ribose 5-phosphate → Acetaldehyde + Glyceraldehyde 3-phosphate  (cytosol)
   Genes: WP_017311768.1

72. Aldehyde dehydrogenase (acetaldehyde, NAD), EC 1.2.1.5
   Acetaldehyde + H2O + NAD+ → Acetate + 2 H+ + NADH  (cytosol)
   Genes: WP_044449982.1

73. Sucrose hydrolyzing enzyme, EC 3.2.1.48
   H2O + Sucrose → D-Fructose + D-Glucose  (cytosol)

74. Hexokinase (D-fructose:ATP), EC 2.7.1.4
   ATP + D-Fructose → ADP + D-Fructose 6-phosphate + H+  (cytosol)

75. Taurine dioxygenase, EC 1.14.11.17
   2-Oxoglutarate + O2 + Taurine → Aminoacetaldehyde + CO2 + H+ + Sulfite + Succinate  (cytosol)
   Genes: WP_044450762.1

76. UDPglucose 4-epimerase, EC 5.1.3.2
   UDPglucose ⇌ UDPgalactose  (cytosol)
   Genes: WP_017309773.1 or WP_017312026.1 or WP_044450421.1 or WP_044451424.1 or WP_044452568.1 or WP_044452892.1 or WP_072046786.1

77. Uridine hydrolase, EC 3.2.2.3
   H2O + Uridine → D-Ribose + Uracil  (cytosol)
   Genes: WP_044451250.1